A KEGG organism pathway
Organism: Pseudomonas marincola (Prokaryotes > Bacteria > other Gammaproteobacteria > Pseudomonas)
Projected from a reference pathway through KEGG orthologs, so not all of it need apply to this organism.
Only part of this genome's gene assignments is listed here.

Reaction sequence 1
Step 1: D-Fructose 6-phosphate + D-Glyceraldehyde 3-phosphate <=> D-Erythrose 4-phosphate + D-Xylulose 5-phosphate (R01067, EC 2.2.1.1). Catalysed by transketolase: tktA (PMYSY11_0488).
Step 2: D-Erythrose 4-phosphate + D-Fructose 6-phosphate <=> Sedoheptulose 7-phosphate + D-Glyceraldehyde 3-phosphate. Sedoheptulose 7-phosphate + D-Glyceraldehyde 3-phosphate <=> D-Erythrose 4-phosphate + D-Fructose 6-phosphate (R08575, EC 2.2.1.2). Catalysed by transaldolase: talB (PMYSY11_2108).
Step 3: Sedoheptulose 7-phosphate + D-Glyceraldehyde 3-phosphate <=> D-Ribose 5-phosphate + D-Xylulose 5-phosphate (R01641, EC 2.2.1.1). Catalysed by transketolase: tktA.
Step 4: D-Xylulose 5-phosphate <=> D-Ribulose 5-phosphate. D-Ribulose 5-phosphate <=> D-Xylulose 5-phosphate (R01529, EC 5.1.3.1). Catalysed by ribulose-phosphate 3-epimerase: rpe (PMYSY11_0658).
Step 5: D-Ribulose 5-phosphate <=> D-Ribose 5-phosphate. D-Ribose 5-phosphate <=> D-Ribulose 5-phosphate (R01056, EC 5.3.1.6). Catalysed by ribose 5-phosphate isomerase A: rpiA (PMYSY11_0267).

Reaction sequence 2
Step 1: beta-D-Glucose 6-phosphate => D-Glucono-1,5-lactone 6-phosphate. beta-D-Glucose 6-phosphate + NADP+ <=> D-Glucono-1,5-lactone 6-phosphate + NADPH + H+ (R02736, EC 1.1.1.363, 1.1.1.49). Catalysed by glucose-6-phosphate 1-dehydrogenase: zwf (PMYSY11_1918), zwf (PMYSY11_4436).
Step 2: D-Glucono-1,5-lactone 6-phosphate => 6-Phospho-D-gluconate. D-Glucono-1,5-lactone 6-phosphate + H2O <=> 6-Phospho-D-gluconate (R02035, EC 3.1.1.31). Catalysed by 6-phosphogluconolactonase: pgl (PMYSY11_1919).
Step 3: 6-Phospho-D-gluconate => 2-Dehydro-3-deoxy-6-phospho-D-gluconate. 6-Phospho-D-gluconate <=> 2-Dehydro-3-deoxy-6-phospho-D-gluconate + H2O (R02036, EC 4.2.1.12). Catalysed by phosphogluconate dehydratase: edd (PMYSY11_1915).
Step 4: 2-Dehydro-3-deoxy-6-phospho-D-gluconate <=> D-Glyceraldehyde 3-phosphate + Pyruvate (R05605, EC 4.1.2.14). Catalysed by 2-dehydro-3-deoxyphosphogluconate aldolase / (4S)-4-hydroxy-2-oxoglutarate aldolase: eda (PMYSY11_1920).

Reaction sequence 3 (genes listed for only part of it)
Step 1: beta-D-Glucose 6-phosphate => D-Glucono-1,5-lactone 6-phosphate. Reaction R02736 (zwf), as in step 1 of reaction sequence 2. Alternatively: beta-D-Glucose 6-phosphate + NAD+ <=> D-Glucono-1,5-lactone 6-phosphate + NADH + H+ (R10907, EC 1.1.1.363). Catalysed by glucose-6-phosphate 1-dehydrogenase: zwf.
Step 2: D-Glucono-1,5-lactone 6-phosphate => 6-Phospho-D-gluconate. Reaction R02035 (pgl), as in step 2 of reaction sequence 2.
Step 3: 6-Phospho-D-gluconate => D-Ribulose 5-phosphate. Reaction R01528 or R10221.
Step 4: D-Ribulose 5-phosphate <=> D-Xylulose 5-phosphate. Reaction R01529 (rpe), as in step 4 of reaction sequence 1.
Step 5: From the product of step 3: D-Ribulose 5-phosphate <=> D-Ribose 5-phosphate. Reaction R01056 (rpiA), as in step 5 of reaction sequence 1.
Step 6: D-Ribose 5-phosphate + D-Xylulose 5-phosphate <=> Sedoheptulose 7-phosphate + D-Glyceraldehyde 3-phosphate. Reaction R01641 (tktA), as in step 3 of reaction sequence 1.
Step 7: Sedoheptulose 7-phosphate + D-Glyceraldehyde 3-phosphate <=> D-Erythrose 4-phosphate + D-Fructose 6-phosphate. Reaction R08575 (talB), as in step 2 of reaction sequence 1.
Step 8: D-Erythrose 4-phosphate + D-Xylulose 5-phosphate <=> D-Fructose 6-phosphate + D-Glyceraldehyde 3-phosphate. Reaction R01067 (tktA), as in step 1 of reaction sequence 1.
Step 9: D-Fructose 6-phosphate <=> alpha-D-Glucose 6-phosphate. alpha-D-Glucose 6-phosphate <=> D-Fructose 6-phosphate (R13199, EC 5.3.1.9). Catalysed by glucose-6-phosphate isomerase: pgi (PMYSY11_3650).
Step 10: alpha-D-Glucose 6-phosphate <=> beta-D-Glucose 6-phosphate (R02739, EC 5.3.1.9). Catalysed by glucose-6-phosphate isomerase: pgi.

Further reactions
  D-Fructose 1,6-bisphosphate <=> D-Glyceraldehyde 3-phosphate. D-Fructose 1,6-bisphosphate <=> Glycerone phosphate + D-Glyceraldehyde 3-phosphate (R01068, EC 4.1.2.13). Catalysed by fructose-bisphosphate aldolase, class II: fba (PMYSY11_0493).
  D-Ribose 5-phosphate <=> 5-Phospho-alpha-D-ribose 1-diphosphate. ATP + D-Ribose 5-phosphate <=> AMP + 5-Phospho-alpha-D-ribose 1-diphosphate (R01049, EC 2.7.6.1). Catalysed by ribose-phosphate pyrophosphokinase: prs (PMYSY11_0815).
  D-Fructose 1,6-bisphosphate => D-Fructose 6-phosphate. D-Fructose 1,6-bisphosphate + H2O <=> D-Fructose 6-phosphate + Orthophosphate (R00762, EC 3.1.3.11). Catalysed by fructose-1,6-bisphosphatase I: fbp (PMYSY11_4164).
  alpha-D-Glucose 6-phosphate <=> beta-D-Fructose 6-phosphate (R02740, EC 5.3.1.9). Catalysed by glucose-6-phosphate isomerase: pgi.
  D-Gluconic acid => 2-Keto-D-gluconic acid. D-Gluconic acid + FAD <=> 2-Keto-D-gluconic acid + FADH2 (R01741, EC 1.1.99.3). Catalysed by gluconate 2-dehydrogenase (acceptor) , cytochrome c subunit: adhB (PMYSY11_0632).
  D-Glycerate => 2-Phospho-D-glycerate. D-Glycerate + ATP <=> 2-Phospho-D-glycerate + ADP (R08572, EC 2.7.1.165). Catalysed by glycerate 2-kinase: ttuD (PMYSY11_1955).
  alpha-D-Ribose 1-phosphate <=> D-Ribose 5-phosphate (R01057, EC 5.4.2.2). Catalysed by phosphomannomutase / phosphoglucomutase: PMYSY11_4285.
  2-Amino-2-deoxy-D-gluconate => 2-Dehydro-3-deoxy-D-gluconate. 2-Amino-2-deoxy-D-gluconate <=> 2-Dehydro-3-deoxy-D-gluconate + Ammonia (R01544, EC 4.3.1.9). Catalysed by glucosaminate ammonia-lyase: trxB (PMYSY11_0858).
  D-Ribose 1,5-bisphosphate => 5-Phospho-alpha-D-ribose 1-diphosphate. D-Ribose 1,5-bisphosphate + ATP <=> 5-Phospho-alpha-D-ribose 1-diphosphate + ADP (R06836, EC 2.7.4.23). Catalysed by ribose 1,5-bisphosphokinase: phnN (PMYSY11_3138).

Name of this pathway: Pentose phosphate pathway - Pseudomonas marincola
KEGG pathway pmao00030
Class: Metabolism > Carbohydrate metabolism

Modules complete in this genome
  PRPP biosynthesis, ribose-5P => PRPP (M00005)
  Pentose phosphate pathway, non-oxidative phase, fructose-6P => ribose-5P (M00007)
  Entner-Doudoroff pathway, glucose-6P => glyceraldehyde-3P + pyruvate (M00008)
